Organism: Cyanidioschyzon merolae
Source: MapMan bin assignment (Mercator4 X4, Ensembl Plants 39)

CcmC component (1):
yejU or ymf4 or ccmC

CcmE heme chaperone component (1):
- CYME_CMI186C (cytochrome c-type biogenesis protein ccmE)

Apocytochrome-heme assembly complex (1):
yejR or ccmF

MapMan bin: Cellular respiration > oxidative phosphorylation > cytochrome c > CCM cytochrome c maturation system (system I)
Identifier: 2.4.4.2
Parent bin: Cellular respiration > oxidative phosphorylation > cytochrome c
Child terms with annotated genes: Cellular respiration > oxidative phosphorylation > cytochrome c > CCM cytochrome c maturation system (system I) > CcmC component (1); Cellular respiration > oxidative phosphorylation > cytochrome c > CCM cytochrome c maturation system (system I) > CcmE heme chaperone component (1); Cellular respiration > oxidative phosphorylation > cytochrome c > CCM cytochrome c maturation system (system I) > apocytochrome-heme assembly complex (1)
